Organism: Mus musculus

Inferred computationally, by protein orthology, from the curated human pathway; names of forms and residue numbers follow that pathway's proteins.

Steps in order:

Step 1: PL(C)D4:3xCa2+ hydrolse PI(4,5)P2 to I(1,4,5)P3 and DAG at the ER membrane
Reaction: H2O [cytosol] + PIP2 [endoplasmic reticulum membrane] => IP3 [cytosol] + H+ [cytosol] + DAG [endoplasmic reticulum membrane]
Catalysed by: PL(C)D4:3xCa2+ [endoplasmic reticulum membrane], phosphatidylinositol-4,5-bisphosphate phospholipase C activity (EC 3.1.4.11)
Where:
  PIP2 = 1-phosphatidyl-1D-myo-inositol 4,5-bisphosphate(5-)
  IP3 = 1D-myo-inositol 1,4,5-trisphosphate(6-)
  DAG = 1,2-diacyl-sn-glycerol
  PL(C)D4:3xCa2+ = any of PLCD4:3xCa2+, PLD4:Ca2+
  PLCD4:3xCa2+ = complex of 3 Ca2+, PLCD4
  PLD4:Ca2+ = complex of 3 Ca2+, PLD4(1-506)
Evidence (PubMed): 15140260, 15037625
Followed by: step 4
Leads on, in another pathway, to: I(1,4,5)P3 is dephosphorylated to I(1,4)P2 by INPP5(4) in the cytosol; I(1,4,5)P3 transports from the cytosol to the nucleus; I(1,4,5)P3 is dephosphorylated to I(1,4)P2 by INPP5A/B at the plasma membrane

Step 2: PI(4,5)P2 is hydrolysed to I(1,4,5)P3 and DAG by tethered PLC[1] at the plasma membrane
Reaction: H2O [cytosol] + PIP2 [plasma membrane] => DAG [plasma membrane] + IP3 [cytosol] + H+ [cytosol]
Catalysed by: PLCdegh [plasma membrane], phosphatidylinositol-4,5-bisphosphate phospholipase C activity (EC 3.1.4.11)
Where:
  PLCdegh = any of PLCD1:Ca2+, PLCE1:Ca2+, PLCD3:Ca2+, PLCG1:Ca2+, PLCG2:Ca2+, PLCH1:Ca2+, PLCH2:Ca2+
  PLCD1:Ca2+ = complex of 3 Ca2+, PLCD1
  PLCE1:Ca2+ = complex of Ca2+, PLCE1
  PLCD3:Ca2+ = complex of 3 Ca2+, PLCD3
  PLCG1:Ca2+ = complex of Ca2+, PLCG1
  PLCG2:Ca2+ = complex of PLCG2, Ca2+
  PLCH1:Ca2+ = complex of Ca2+, PLCH1
  PLCH2:Ca2+ = complex of Ca2+, PLCH2
Evidence (PubMed): 11022048, 9360711, 15702972, 16107206, 7890667, 11022047, 2841328, 19179337, 2550068
Follows, from another pathway: PTEN dephosphorylates PIP3; PI4P is phosphorylated to PI(4,5)P2 by PIP5K1A-C at the plasma membrane; PI5P is phosphorylated to PI(4,5)P2 by PIP4K2 dimers at the plasma membrane
Followed by: step 4
Leads on, in another pathway, to: I(1,4,5)P3 is dephosphorylated to I(1,4)P2 by INPP5(4) in the cytosol; I(1,4,5)P3 transports from the cytosol to the nucleus; DAG stimulates protein kinase C-delta; I(1,4,5)P3 is dephosphorylated to I(1,4)P2 by INPP5A/B at the plasma membrane

Step 3: PI(4,5)P2 is hydrolysed to I(1,4,5)P3 and DAG by cytosolic PLC[2] at the plasma membrane
Reaction: H2O [cytosol] + PIP2 [plasma membrane] => DAG [plasma membrane] + IP3 [cytosol] + H+ [cytosol]
Catalysed by: PLCbz [cytosol], phosphatidylinositol-4,5-bisphosphate phospholipase C activity (EC 3.1.4.11)
Where:
  PLCbz = any of PLCB1:Ca2+, PLCB2:Ca2+, PLCB3:Ca2+, PLCB4:Ca2+, PLCZ1:Ca2+
  PLCB1:Ca2+ = complex of PLCB1, Ca2+
  PLCB2:Ca2+ = complex of PLCB2, Ca2+
  PLCB3:Ca2+ = complex of PLCB3, Ca2+
  PLCB4:Ca2+ = complex of Ca2+, PLCB4
  PLCZ1:Ca2+ = complex of PLCZ1, Ca2+
Evidence (PubMed): 8530101, 11118617, 15790568, 8454637, 1333955, 1644792, 15579586, 8407970
Follows, from another pathway: PTEN dephosphorylates PIP3; PI4P is phosphorylated to PI(4,5)P2 by PIP5K1A-C at the plasma membrane; PI5P is phosphorylated to PI(4,5)P2 by PIP4K2 dimers at the plasma membrane
Followed by: step 4
Leads on, in another pathway, to: I(1,4,5)P3 is dephosphorylated to I(1,4)P2 by INPP5(4) in the cytosol; I(1,4,5)P3 transports from the cytosol to the nucleus; DAG stimulates protein kinase C-delta; I(1,4,5)P3 is dephosphorylated to I(1,4)P2 by INPP5A/B at the plasma membrane

Step 4: I(1,4,5)P3 is phosphorylated to I(1,3,4,5)P4 by ITPKA/B/C in the cytosol
Reaction: IP3 + ATP => H+ + ADP + I(1,3,4,5)P4
Takes place in: cytosol
Catalysed by: active ITPKA/B/C, inositol-1,4,5-trisphosphate 3-kinase activity (active unit: ITPKA/B/C) (EC 2.7.1.127)
Where:
  I(1,3,4,5)P4 = 1D-myo-inositol 1,3,4,5-tetrakisphosphate(8-)
  active ITPKA/B/C = any of ITPKA:Ca2+:CALM1, ITPKB:Ca2+:CALM1, ITPKC:Ca2+:CALM1
  ITPKA:Ca2+:CALM1 = complex of Calm1, ITPKA, 4 Ca2+
  ITPKB:Ca2+:CALM1 = complex of Calm1, 4 Ca2+, ITPKB
  ITPKC:Ca2+:CALM1 = complex of Calm1, ITPKC, 4 Ca2+
Evidence (PubMed): 12747803
Followed by: step 6, step 5, step 12
Leads on, in another pathway, to: I(1,3,4,5)P4 transports from the cytosol to the nucleus

Step 5: I(1,3,4,5)P4 is dephosphorylated to I(1,3,4)P3 by INPP5[3]/ITPK1 in the cytosol
Reaction: H2O + I(1,3,4,5)P4 => I(1,3,4)P3 + Pi
Takes place in: cytosol
Catalysed by: INPP5(3)/ITPK1, inositol-1,3,4,5-tetrakisphosphate 5-phosphatase activity (EC 3.1.3.56)
Where:
  I(1,3,4)P3 = 1D-myo-inositol 1,3,4-trisphosphate(6-)
  INPP5(3)/ITPK1 = any of OCRL, INPP5D, INPPL1, INPP5J, SYNJ1, ITPK1:Mg2+
  ITPK1:Mg2+ = complex of ITPK1, 2 Mg2+
Evidence (PubMed): 15316017, 10593988, 8769125, 8723348, 15474001, 7761412, 11909533, 12223481, 9430698
Followed by: step 7, step 11
Leads on, in another pathway, to: I(1,3,4)P3 is dephosphorylated to I(3,4)P2 by INPP1 in the cytosol; I(1,3,4)P3 is dephosphorylated to I(1,3)P2 by INPP4A/B in the cytosol

Step 6: I(1,3,4,5)P4 is dephosphorylated to I(1,3,4)P3 by INPP5B at the plasma membrane
Reaction: H2O + I(1,3,4,5)P4 => I(1,3,4)P3 + Pi
Takes place in: cytosol
Catalysed by: Inositol polyphosphate 5-phosphatase [plasma membrane], inositol-1,3,4,5-tetrakisphosphate 5-phosphatase activity (EC 3.1.3.56)
Where:
  Inositol polyphosphate 5-phosphatase = any of INPP5B(1-990) (Inpp5b), OCRL
Evidence (PubMed): 1718960, 7721860, 15474001
Followed by: step 7, step 11
Leads on, in another pathway, to: I(1,3,4)P3 is dephosphorylated to I(3,4)P2 by INPP1 in the cytosol; I(1,3,4)P3 is dephosphorylated to I(1,3)P2 by INPP4A/B in the cytosol

Step 7: I(1,3,4)P3 is phosphorylated to I(1,3,4,6)P4 by ITPK1 in the cytosol
Reaction: ATP + I(1,3,4)P3 => H+ + ADP + I(1,3,4,6)P4
Takes place in: cytosol
Catalysed by: ITPK1:Mg2+, inositol-1,3,4-trisphosphate 6-kinase activity (EC 2.7.1.159)
Where:
  I(1,3,4,6)P4 = myo-inositol 1,3,4,6-tetrakisphosphate(8-)
Evidence (PubMed): 11042108, 8662638
Followed by: step 10, step 8
Leads on, in another pathway, to: I(1,3,4,6)P4 transports from the cytosol to the nucleus

Step 8: I(1,3,4,6)P4 is dephosphorylated to I(3,4,6)P3 by ITPK1 in the cytosol
Reaction: H2O + I(1,3,4,6)P4 => I(3,4,6)P3 + Pi
Takes place in: cytosol
Catalysed by: ITPK1:Mg2+, inositol-1,3,4,6-tetrakisphosphate 1-phosphatase activity (EC 3.1.3)
Where:
  I(3,4,6)P3 = 1D-myo-inositol 3,4,6-trisphosphate(6-)
Evidence (PubMed): 11909533
Followed by: step 9

Step 9: I(3,4,6)P3 is phosphorylated to I(1,3,4,6)P4 by ITPK1 in the cytosol
Reaction: I(3,4,6)P3 + ATP => H+ + ADP + I(1,3,4,6)P4
Takes place in: cytosol
Catalysed by: ITPK1:Mg2+, inositol-3,4,6-trisphosphate 1-kinase activity (EC 2.7.1)
Evidence (PubMed): 11909533
Followed by: step 10, step 8
Leads on, in another pathway, to: I(1,3,4,6)P4 transports from the cytosol to the nucleus

Step 10: I(1,3,4,6)P4 is dephosphorylated to I(1,3,4)P3 by ITPK1 in the cytosol
Reaction: H2O + I(1,3,4,6)P4 => I(1,3,4)P3 + Pi
Takes place in: cytosol
Catalysed by: ITPK1:Mg2+, inositol-1,3,4,6-tetrakisphosphate 6-phosphatase activity (EC 3.1.3)
Evidence (PubMed): 11909533
Followed by: step 7, step 11
Leads on, in another pathway, to: I(1,3,4)P3 is dephosphorylated to I(3,4)P2 by INPP1 in the cytosol; I(1,3,4)P3 is dephosphorylated to I(1,3)P2 by INPP4A/B in the cytosol

Step 11: I(1,3,4)P3 is phosphorylated to I(1,3,4,5)P4 by ITPK1 in the cytosol
Reaction: ATP + I(1,3,4)P3 => H+ + ADP + I(1,3,4,5)P4
Takes place in: cytosol
Catalysed by: ITPK1:Mg2+, inositol-1,3,4-trisphosphate 5-kinase activity (EC 2.7.1.159)
Evidence (PubMed): 8662638
Followed by: step 6, step 5, step 12
Leads on, in another pathway, to: I(1,3,4,5)P4 transports from the cytosol to the nucleus

Step 12: I(1,3,4,5)P4 is dephosphorylated to I(1,4,5)P3 by PTEN in the cytosol
Reaction: H2O + I(1,3,4,5)P4 => IP3 + Pi
Takes place in: cytosol
Catalysed by: PTEN:Mg2+, inositol-1,3,4,5-tetrakisphosphate 3-phosphatase activity
Where:
  PTEN:Mg2+ = complex of Mg2+, PTEN
Evidence (PubMed): 10866302, 9593664
Followed by: step 4
Leads on, in another pathway, to: I(1,4,5)P3 is dephosphorylated to I(1,4)P2 by INPP5(4) in the cytosol; I(1,4,5)P3 transports from the cytosol to the nucleus; I(1,4,5)P3 is dephosphorylated to I(1,4)P2 by INPP5A/B at the plasma membrane

Participating genes (26): Calm1, Inpp5b, Inpp5d, Inpp5j, Inppl1, Itpk1, Itpka, Itpkb, Itpkc, Ocrl, Plcb1, Plcb2, Plcb3, Plcb4, Plcd1, Plcd3, Plcd4, Plce1, Plcg1, Plcg2, Plch1, Plch2, Plcz1, Pld4, Pten, Synj1

Name of the pathway: Synthesis of IP3 and IP4 in the cytosol
Reactome R-MMU-1855204; GO: inositol phosphate metabolic process (GO:0043647)

Part of: Inositol phosphate metabolism

Evidence (PubMed): 11331907, 20414202